# Predicted complex MAGEA3-MAGEA6
Organism: Homo sapiens
Complex Portal accession: CPX-12907

Components:
- MAGEA3 (Melanoma-associated antigen 3, UniProt P43357)
- MAGEA6 (Melanoma-associated antigen 6, UniProt P43360)

hu.MAP: huMAP3_01296.1
Evidence: machine learning method evidence used in automatic assertion (ECO:0008004)